DTDP-L-rhamnose biosynthesis in Chryseobacterium bernardetii

Class: Carbohydrate biosynthesis. Proteins placed by automatic annotation (unreviewed entries).

Member: dTDP-4-dehydrorhamnose 3,5-epimerase (EC 5.1.3.13). Genes: rfbC (EG339_24225, A0A3G6TE12)
  dTDP-4-dehydro-6-deoxy-alpha-D-glucose = dTDP-4-dehydro-beta-L-rhamnose [RHEA:16969]
Member: dTDP-4-dehydrorhamnose reductase (EC 1.1.1.133). Genes: rfbD (EG339_03855, A0A3G6TB11)
  dTDP-beta-L-rhamnose + NADP(+) = dTDP-4-dehydro-beta-L-rhamnose + NADPH + H(+) [RHEA:21796]
